MapMan bin: External stimuli response > gravity > sensing and signalling > signalling protein factor (ARG1)
Species: Brassica rapa
Database: MapMan bin assignment (PLAZA 5.0)
Identifier: 26.3.1.7
Parent bin: External stimuli response > gravity > sensing and signalling

Genes assigned to this bin (5):
BraA09t37411Z, BraA07t31095Z, BraA09t39571Z, BraA02t06560Z, BraA08t34720Z
